Receptor: IL18R1
Organism: Gallus gallus

Ligands in cell-cell communication lists:
1. IL18 (Interleukin-18): listed by ConnectomeDB2025; inferred from the human pair; PMID 15760905, 25500532, 9325300
2. IL1B: listed by ConnectomeDB2025; inferred from the human pair; PMID 25729923